Reactions with no subsystem in unclassified Muribaculaceae (metagenomic species pangenome msp_0786) (part 3 of 3)
Subsystem of Gut microbiome atlas model msp_0786, a genome-scale metabolic model of unclassified Muribaculaceae (metagenomic species pangenome msp_0786). It holds 460 reactions.

302. diacylglycerol kinase (n-C14:0), EC 2.7.1.107
   ATP + 1,2-Diacyl-sn-glycerol ditetradecanoyl -> ADP + 1,2-ditetradecanoyl-sn-glycerol 3-phosphate  (cytosol)

303. CDP-diacylglycerol synthetase (n-C14:0), EC 2.7.7.41
   CTP + 1,2-ditetradecanoyl-sn-glycerol 3-phosphate <-> PPi + CDP-1,2-ditetradecanoylglycerol  (cytosol)

304. Phosphatidylserine syntase (n-C14:0), EC 2.7.8.8
   L-Serine + CDP-1,2-ditetradecanoylglycerol -> CMP + H+ + phosphatidylserine ditetradecanoyl  (cytosol)

305. Phosphatidylserine decarboxylase (n-C14:0), EC 4.1.1.65
   2 H+ + phosphatidylserine ditetradecanoyl <-> CO2 + phosphatidylethanolamine ditetradecanoyl  (cytosol)

306. Phospholipase A1 (phosphatidylethanolamine, n-C14:0) (periplasm), EC 3.1.1.32
   H2O + phosphatidylethanolamine ditetradecanoyl -> H+ + Myristic acid + 2-Acyl-sn-glycero-3-phosphoethanolamine tetradecanoyl  (cytosol)

307. Phospholipase A2 (phosphatidylethanolamine, n-C14:0) (periplasm), EC 3.1.1.4
   H2O + phosphatidylethanolamine ditetradecanoyl -> H+ + Myristic acid + 1-Acyl-sn-glycero-3-phosphoethanolamine tetradecanoyl  (cytosol)

308. Phospholipase A1 (phosphatidate, n-C14:0) (periplasm), EC 3.1.1.32
   H2O + 1,2-ditetradecanoyl-sn-glycerol 3-phosphate -> H+ + Myristic acid + 2-tetradecanoyl-sn-glycerol 3-phosphate  (cytosol)

309. Phospholipase A2 (phosphatidate, n-C14:0) (periplasm), EC 3.1.1.4
   H2O + 1,2-ditetradecanoyl-sn-glycerol 3-phosphate -> H+ + Myristic acid + 1-tetradecanoyl-sn-glycerol 3-phosphate  (cytosol)

310. 1-tetradecanoyl-sn-glycerol 3-phosphate O-acyltransferase (n-C14:0), EC 2.3.1.51
   Myristoyl-ACP + 1-tetradecanoyl-sn-glycerol 3-phosphate -> ACP + 1,2-ditetradecanoyl-sn-glycerol 3-phosphate  (cytosol)

311. myristoyl-1-acylglycerol-3-phosphate O-acyltransferase, EC 2.3.1.51
   Myristoyl-CoA + 1-tetradecanoyl-sn-glycerol 3-phosphate -> CoA + 1,2-ditetradecanoyl-sn-glycerol 3-phosphate  (cytosol)

312. diacylglycerol kinase (n-C14:1), EC 2.7.1.107
   ATP + 1,2-Diacyl-sn-glycerol ditetradec-7-enoyl -> ADP + 1,2-ditetradec-7-enoyl-sn-glycerol 3-phosphate  (cytosol)

313. diacylglycerol kinase (n-C16:0), EC 2.7.1.107
   ATP + 1,2-Diacyl-sn-glycerol dihexadecanoyl -> ADP + 1,2-dihexadecanoyl-sn-glycerol 3-phosphate  (cytosol)

314. CDP-diacylglycerol synthetase (n-C16:0), EC 2.7.7.41
   CTP + 1,2-dihexadecanoyl-sn-glycerol 3-phosphate <-> PPi + CDP-1,2-dihexadecanoylglycerol  (cytosol)

315. Phosphatidylserine syntase (n-C16:0), EC 2.7.8.8
   L-Serine + CDP-1,2-dihexadecanoylglycerol -> CMP + H+ + phosphatidylserine dihexadecanoyl  (cytosol)

316. Phosphatidylserine decarboxylase (n-C16:0), EC 4.1.1.65
   2 H+ + phosphatidylserine dihexadecanoyl <-> CO2 + phosphatidylethanolamine dihexadecanoyl  (cytosol)

317. Phospholipase A1 (phosphatidylethanolamine, n-C16:0) (periplasm), EC 3.1.1.32
   H2O + phosphatidylethanolamine dihexadecanoyl -> H+ + Palmitate + 2-Acyl-sn-glycero-3-phosphoethanolamine (n-C16:0)  (cytosol)

318. Phospholipase A2 (phosphatidylethanolamine, n-C16:0) (periplasm), EC 3.1.1.4
   H2O + phosphatidylethanolamine dihexadecanoyl -> H+ + Palmitate + 1-Acyl-sn-glycero-3-phosphoethanolamine hexadecanoyl  (cytosol)

319. Phospholipase A1 (phosphatidate, n-C16:0) (periplasm), EC 3.1.1.32
   H2O + 1,2-dihexadecanoyl-sn-glycerol 3-phosphate -> H+ + Palmitate + 2-hexadecanoyl-sn-glycerol 3-phosphate  (cytosol)

320. Phospholipase A2 (phosphatidate, n-C16:0) (periplasm), EC 3.1.1.4
   H2O + 1,2-dihexadecanoyl-sn-glycerol 3-phosphate -> H+ + Palmitate + 1-hexadecanoyl-sn-glycerol 3-phosphate  (cytosol)

321. 1-hexadecanoyl-sn-glycerol 3-phosphate O-acyltransferase (n-C16:0), EC 2.3.1.51
   Palmitoyl-ACP + 1-hexadecanoyl-sn-glycerol 3-phosphate -> ACP + 1,2-dihexadecanoyl-sn-glycerol 3-phosphate  (cytosol)

322. palmitoyl-1-acylglycerol-3-phosphate O-acyltransferase, EC 2.3.1.51
   Palmitoyl-CoA + 1-hexadecanoyl-sn-glycerol 3-phosphate -> CoA + 1,2-dihexadecanoyl-sn-glycerol 3-phosphate  (cytosol)

323. diacylglycerol kinase (n-C16:1), EC 2.7.1.107
   ATP + 1,2-Diacyl-sn-glycerol dihexadec-9-enoyl -> ADP + 1,2-dihexadec-9-enoyl-sn-glycerol 3-phosphate  (cytosol)

324. CDP-diacylglycerol synthetase (n-C16:1), EC 2.7.7.41
   CTP + 1,2-dihexadec-9-enoyl-sn-glycerol 3-phosphate <-> PPi + CDP-1,2-dihexadec-9-enoylglycerol  (cytosol)

325. Phosphatidylserine syntase (n-C16:1), EC 2.7.8.8
   L-Serine + CDP-1,2-dihexadec-9-enoylglycerol -> CMP + H+ + phosphatidylserine dihexadec-9-enoyl  (cytosol)

326. Phosphatidylserine decarboxylase (n-C16:1), EC 4.1.1.65
   2 H+ + phosphatidylserine dihexadec-9-enoyl <-> CO2 + phosphatidylethanolamine dihexadec-9enoyl  (cytosol)

327. Phospholipase A1 (phosphatidylethanolamine, n-C16:1) (periplasm), EC 3.1.1.32
   H2O + phosphatidylethanolamine dihexadec-9enoyl -> H+ + hexadecenoate + 2-Acyl-sn-glycero-3-phosphoethanolamine hexadec-9-enoyl  (cytosol)

328. Phospholipase A2 (phosphatidylethanolamine, n-C16:1) (periplasm), EC 3.1.1.4
   H2O + phosphatidylethanolamine dihexadec-9enoyl -> H+ + hexadecenoate + 1-Acyl-sn-glycero-3-phosphoethanolamine hexadec-9-enoyl  (cytosol)

329. Phospholipase A1 (phosphatidate, n-C16:1) (periplasm), EC 3.1.1.32
   H2O + 1,2-dihexadec-9-enoyl-sn-glycerol 3-phosphate -> H+ + hexadecenoate + 2-hexadec-9-enoyl-sn-glycerol 3-phosphate  (cytosol)

330. Phospholipase A2 (phosphatidate, n-C16:1) (periplasm), EC 3.1.1.4
   H2O + 1,2-dihexadec-9-enoyl-sn-glycerol 3-phosphate -> H+ + hexadecenoate + 1-hexadec-9-enoyl-sn-glycerol 3-phosphate  (cytosol)

331. 1-hexadec-7-enoyl-sn-glycerol 3-phosphate O-acyltransferase (n-C16:1), EC 2.3.1.51
   Hexadecenoyl-ACP + 1-hexadec-9-enoyl-sn-glycerol 3-phosphate -> ACP + 1,2-dihexadec-9-enoyl-sn-glycerol 3-phosphate  (cytosol)

332. diacylglycerol kinase (n-C18:0), EC 2.7.1.107
   ATP + 1,2-Diacyl-sn-glycerol dioctadecanoyl -> ADP + 1,2-dioctadecanoyl-sn-glycerol 3-phosphate  (cytosol)

333. diacylglycerol kinase (n-C18:1), EC 2.7.1.107
   ATP + 1,2-Diacyl-sn-glycerol dioctadec-11-enoyl -> ADP + 1,2-dioctadec-11-enoyl-sn-glycerol 3-phosphate  (cytosol)

334. enoyl-[acyl-carrier-protein] reductase (NADH) (n-C12:1), EC 1.3.1.9
   NADH + H+ + trans-3-cis-5-dodecenoyl-[acyl-carrier protein] -> NAD + cis-dodec-5-enoyl-[acyl-carrier protein]  (cytosol)

335. enoyl-[acyl-carrier-protein] reductase (NADPH) (n-C12:1), EC 1.3.1.10
   NADPH + H+ + trans-3-cis-5-dodecenoyl-[acyl-carrier protein] -> NADP + cis-dodec-5-enoyl-[acyl-carrier protein]  (cytosol)

336. enoyl-[acyl-carrier-protein] reductase (NADH) (n-C14:1), EC 1.3.1.9
   NADH + H+ + trans-3-cis-7-myristoleoyl-[acyl-carrier protein] -> NAD + Tetradecenoyl-ACP  (cytosol)

337. fatty-acyl-ACP hydrolase, EC 3.1.2.14
   H2O + Tetradecenoyl-ACP -> H+ + ACP + tetradecenoate  (cytosol)

338. enoyl-[acyl-carrier-protein] reductase (NADPH) (n-C14:1), EC 1.3.1.10
   NADPH + H+ + trans-3-cis-7-myristoleoyl-[acyl-carrier protein] -> NADP + Tetradecenoyl-ACP  (cytosol)

339. enoyl-[acyl-carrier-protein] reductase (NADH) (n-C16:1), EC 1.3.1.9
   NADH + H+ + trans-3-cis-9-palmitoleoyl-[acyl-carrier protein] -> NAD + Hexadecenoyl-ACP  (cytosol)

340. fatty-acyl-ACP hydrolase, EC 3.1.2.14
   H2O + Hexadecenoyl-ACP -> H+ + ACP + hexadecenoate  (cytosol)

341. enoyl-[acyl-carrier-protein] reductase (NADPH) (n-C16:1), EC 1.3.1.10
   NADPH + H+ + trans-3-cis-9-palmitoleoyl-[acyl-carrier protein] -> NADP + Hexadecenoyl-ACP  (cytosol)

342. enoyl-[acyl-carrier-protein] reductase (NADH) (n-C18:0), EC 1.3.1.9
   NADH + H+ + trans-octadec-2-enoyl-[acyl-carrier protein] -> NAD + Octadecanoyl-ACP  (cytosol)

343. enoyl-[acyl-carrier-protein] reductase (NADPH) (n-C18:0), EC 1.3.1.10
   NADPH + H+ + trans-octadec-2-enoyl-[acyl-carrier protein] -> NADP + Octadecanoyl-ACP  (cytosol)

344. enoyl-[acyl-carrier-protein] reductase (NADH) (n-C18:1), EC 1.3.1.9
   NADH + H+ + trans-3-cis-11-vacceoyl-[acyl-carrier protein] -> NAD + Octadecenoyl-ACP  (cytosol)

345. fatty-acyl-ACP hydrolase, EC 3.1.2.14
   H2O + Octadecenoyl-ACP -> H+ + ACP + octadecenoate  (cytosol)

346. enoyl-[acyl-carrier-protein] reductase (NADPH) (n-C18:1), EC 1.3.1.10
   NADPH + H+ + trans-3-cis-11-vacceoyl-[acyl-carrier protein] -> NADP + Octadecenoyl-ACP  (cytosol)

347. 3-hydroxyacyl-CoA dehydratase (3-hydroxyoctadecanoyl-CoA), EC 4.2.1.17
   H2O + (2E)-Octadecenoyl-CoA -> (S)-3-Hydroxyoctadecanoyl-CoA  (cytosol)

348. fatty-acid-CoA ligase (decanoate transport via vectoral Co-A coupling), EC 6.2.1.3
   ATP + CoA + H+ + Decanoate -> PPi + AMP + Decanoyl-CoA  (cytosol)

349. fatty-acid-CoA ligase (hexanoate transport via vectoral Co-A coupling), EC 6.2.1.3
   ATP + CoA + H+ + Hexanoate -> PPi + AMP + Hexanoyl-CoA  (cytosol)

350. fatty-acid-CoA ligase (octanoate transport via vectoral Co-A coupling), EC 6.2.1.3
   ATP + CoA + H+ + octanoate -> PPi + AMP + Octanoyl-CoA  (cytosol)

351. Glycerophosphodiester phosphodiesterase (Glycerophosphoserine), EC 3.1.4.46
   H2O + Glycerophosphoserine -> L-Serine + Glycerol-3-phosphate  (cytosol)

352. Phosphatidylserine syntase (Ecoli), EC 2.7.8.8
   L-Serine + CDP-diacylglycerol -> CMP + phosphatidylserine (Ecoli)  (cytosol)

353. Phosphatidylserine decarboxylase (Ecoli), EC 4.1.1.65
   H+ + phosphatidylserine (Ecoli) -> CO2 + Phosphatidylethanolamine (Ecoli)  (cytosol)

354. Glycerophosphodiester phosphodiesterase (Glycerophosphoglycerol), EC 3.1.4.46
   H2O + Glycerophosphoglycerol -> Glycerol-3-phosphate + Glycerol  (cytosol)

355. Lysyl-tRNA synthetase, EC 6.1.1.6
   ATP + L-Lysine + H+ + tRNA(Lys) -> PPi + AMP + L-Lysine-tRNA (Lys)  (cytosol)

356. murein L,D-carboxypeptidase (murein5px4p) (periplasm), EC 3.4.17.13
   H2O + two disacharide linked murein units, pentapeptide crosslinked tetrapeptide (A2pm->D-ala) (middle of chain) <-> Ala-Ala + two disacharide linked murein units, tripeptide crosslinked tetrapeptide (A2pm->D-ala) (middle of chain)  (cytosol)

357. murein L,D-carboxypeptidase (murein5p5p) (periplasm), EC 3.4.17.13
   H2O + two linked disacharide pentapeptide murein units (uncrosslinked, middle of chain) <-> Ala-Ala + two linked disacharide pentapeptide and tripeptide murein units (uncrosslinked, middle of chain)  (cytosol)

358. murein L,D-carboxypeptidase (murein5px3p) (periplasm), EC 3.4.17.13
   H2O + two disacharide linked murein units, pentapeptide corsslinked tripeptide (A2pm->A2pm) (middle of chain) <-> Ala-Ala + two disacharide linked murein units, tripeptide crosslinked tripeptide (A2pm->A2pm) (middle of chain)  (cytosol)

359. 5'-nucleotidase (dIMP), EC 3.1.3.5
   H2O + dIMP -> Phosphate + H+ + Deoxyinosine  (cytosol)

360. nucleoside-triphosphatase (dITP), EC 3.6.1.15
   H2O + dITP -> Phosphate + H+ + dIDP  (cytosol)

361. nucleoside-triphosphatase (XTP), EC 3.6.1.15
   H2O + XTP -> Phosphate + H+ + XDP  (cytosol)

362. Nucleoside triphosphate tripolyhydrolase, EC 3.1.5.1
   H2O + GTP -> H+ + Guanosine + Triphosphate  (cytosol)

363. phosphoadenylyl-sulfate reductase (glutaredoxin), EC 1.8.4.8
   3-phosphoadenylylsulfate + glutaredoxin (reduced) -> Adenosine 3-5-bisphosphate + Sulfite + glutaredoxin (oxidized)  (cytosol)

364. Adenosine 3',5'-bisphosphate 3'(2')-phosphohydrolase, EC 3.1.3.7
   H2O + Adenosine 3-5-bisphosphate -> Phosphate + AMP + H+  (cytosol)

365. polyphosphate kinase, EC 2.7.4.1
   ATP + Phosphate + H+ <-> ADP + PPi  (cytosol)

366. Sulfate adenyltransferase, EC 2.7.7.4
   H2O + ATP + GTP + Sulfate -> Phosphate + PPi + GDP + APS  (cytosol)

367. APSPTi, EC 1.8.4.10
   APS + trdrd -> AMP + Sulfite + trdox  (cytosol)

368. UDP-N-acetyl-D-glucosamine pyrophosphohydrolase (periplasm), EC 3.6.1.45
   H2O + UDP-N-acetylglucosamine -> UMP + N-Acetyl-D-glucosamine1-phosphate  (cytosol)

369. UDPgalactose pyrophosphohydrolase, EC 3.6.1.45
   H2O + UDP-galactose -> UMP + D-Galactose 1-phosphate  (cytosol)

370. UDP-D-glucuronate pyrophosphohydrolase (periplasm), EC 3.6.1.45
   H2O + UDPglucuronate -> UMP + D-Glucuronate 1-phosphate  (cytosol)

371. L-sorbitol dehydrogenase (L-sorbose-producing), EC 1.1.1.14
   NADH + H+ + L-Sorbose -> NAD + D-Gulitol  (cytosol)

372. 1,4-alpha-glucan branching enzyme, EC 2.4.1.18
   Amylose <-> Glycogen  (cytosol)

373. cpd00155 phosphorylase, EC 2.4.1.1
   Phosphate + H+ + Glycogen <-> Glucose-1-phosphate + glycogen(n-1)  (cytosol)

374. glycogen phosphorylase, EC 2.4.1.1
   Phosphate + H+ + branching glycogen <-> Glucose-1-phosphate + glycogen(n-1)branch  (cytosol)

375. glycogen synthase (ADPGlc), EC 2.4.1.21
   ADPglucose + glycogen(n-1) <-> ADP + Glycogen  (cytosol)

376. 1,4-alpha-glucan branching enzyme (glycogen -> bglycogen), EC 2.4.1.18
   Glycogen <-> branching glycogen  (cytosol)

377. glycogen synthase (UDPGlc), EC 2.4.1.11
   UDP-glucose + glycogen(n-1) <-> UDP + Glycogen  (cytosol)

378. fatty-acid--CoA ligase (n-C26:0), peroxisomal, EC 6.2.1.3
   ATP + CoA + H+ + hexacosanoate -> PPi + AMP + Hexacosanoyl-CoA  (cytosol)

379. fatty-acid--CoA ligase (n-C24:0), peroxisomal, EC 6.2.1.3
   ATP + CoA + H+ + tetracosanoate -> PPi + AMP + Lignoceroyl-CoA  (cytosol)

380. fatty-acyl-ACP hydrolase, EC 3.1.2.14
   H2O + Octadecynoyl-ACP -> H+ + ACP + octadecynoate  (cytosol)

381. fatty-acid--CoA ligase (octadecynoate), EC 6.2.1.3
   ATP + CoA + H+ + octadecynoate -> PPi + AMP + Octadecynoyl-CoA  (cytosol)

382. 3-hydroxyacyl-CoA dehydratase (3-hydroxyhexacosyl-CoA), peroxisomal, EC 4.2.1.17
   H2O + trans-Hexacos-2-enoyl-CoA <-> (S)-3-Hydroxyhexacosyl-CoA  (cytosol)

383. nucleoside-triphosphatase (dGTP), EC 3.6.1.15
   H2O + dGTP -> Phosphate + H+ + dGDP  (cytosol)

384. rxn90002, EC 2.7.2.3
   H+ + 3-Phosphoglycerate + dGTP <-> 1,3-Bisphospho-D-glycerate + dGDP  (cytosol)

385. rxn90003, EC 2.7.2.3
   H+ + dATP + 3-Phosphoglycerate <-> dADP + 1,3-Bisphospho-D-glycerate  (cytosol)

386. NADH dehydrogenase, mitochondrial, EC 1.6.99.3
   NADH + H+ + Ubiquinone-6 -> NAD + Ubiquinol-6  (cytosol)

387. biotin synthase, EC 2.8.1.6
   S + Dethiobiotin -> 2 H+ + BIOT  (cytosol)

388. ATP adenylyltransferase, EC 2.7.7.53
   GDP + GTP <-> Phosphate + H+ + GppppG  (cytosol)

389. ATP adenylyltransferase, EC 2.7.7.53
   Phosphate + H+ + P1-(5'-adenosyl),P4-(5'-guanosyl) tetraphosphate -> ADP + GTP  (cytosol)

390. 4-amino-5-hydroxymethyl-2-methylpyrimidine synthetase
   AIR -> Phosphate + Glycolaldehyde + Toxopyrimidine  (cytosol)

391. alpha-amylase, EC 3.2.1.1
   Starch <-> Dextrin  (cytosol)

392. alpha-N-arabinofuranosidase, EC 3.2.1.55
   2 H2O + Arabinan <-> 3 L-Arabinose  (cytosol)

393. xylan 1,4-beta-xylosidase, EC 3.2.1.37
   H2O + 1,4-beta-D-Xylan <-> Xylose  (cytosol)

394. fatty-acid--CoA ligase (Iso-C16:1), EC 6.2.1.3
   ATP + CoA + Fatty acid (Iso-C16:1) -> PPi + AMP + Iso-C16:1 CoA  (cytosol)

395. fatty-acid--CoA ligase (anteiso-C17:1), EC 6.2.1.3
   ATP + CoA + Fatty acid (Anteiso-C17:1) -> PPi + AMP + Anteiso-C17:1 CoA  (cytosol)

396. fatty-acid--CoA ligase (Iso-C17:1), EC 6.2.1.3
   ATP + CoA + Fatty acid (Iso-C17:1) -> PPi + AMP + Iso-C17:1 CoA  (cytosol)

397. dCMP deaminase (CMP), EC 3.5.4.12
   H2O + CMP + H+ -> NH3 + UMP  (cytosol)

398. NAD kinase (GTP), EC 2.7.1.23
   NAD + GTP -> NADP + GDP  (cytosol)

399. NAD kinase (dGTP), EC 2.7.1.23
   NAD + dGTP -> NADP + dGDP  (cytosol)

400. NAD kinase (dTTP), EC 2.7.1.23
   NAD + TTP -> NADP + dTDP  (cytosol)

401. cob(I)alamin adenosyltransferase, EC 2.5.1.17
   H2O + ATP + Cbl <-> Phosphate + PPi + Calomide  (cytosol)

402. Phosphatidylglycerol phosphate phosphatase (Ecoli), EC 3.1.3.27
   H2O + Phosphatidylglycerophosphate -> Phosphate + H+ + Phospatidylglycerol (Ecoli)  (cytosol)

403. CDP-glycerol:poly(glycerophosphate) glycerophosphotransferase, EC 2.7.8.12
   45 CDPglycerol + N-Acetyl-beta-D-mannosaminyl-1,4-N-acetyl-D- glucosaminyldiphosphoundecaprenol -> 45 CMP + Prenol-45n teichoic acid  (cytosol)

404. Poly(glycerol-phosphate) alpha-glucosyltransferase, EC 2.4.1.52
   45 UDP-glucose + Prenol-45n teichoic acid -> 45 UDP + Prenol-45n teichoic acid-glucose substituted  (cytosol)

405. isoheptadecanoyl-phosphatidylserine decarboxylase, EC 4.1.1.65
   CO2 + Diisoheptadecanoylphosphatidylethanolamine -> 2 H+ + Diisoheptadecanoylphosphatidylserine  (cytosol)

406. anteisoheptadecanoyl-phosphatidylserine decarboxylase, EC 4.1.1.65
   CO2 + Dianteisoheptadecanoylphosphatidylethanolamine -> 2 H+ + Dianteisoheptadecanoylphosphatidylserine  (cytosol)

407. isotetradecanoyl-phosphatidylserine decarboxylase, EC 4.1.1.65
   CO2 + Diisotetradecanoylphosphatidylethanolamine -> 2 H+ + Diisotetradecanoylphosphatidylserine  (cytosol)

408. isopentadecanoyl-phosphatidylserine decarboxylase, EC 4.1.1.65
   CO2 + Diisopentadecanoylphosphatidylethanolamine -> 2 H+ + Diisopentadecanoylphosphatidylserine  (cytosol)

409. anteisopentadecanoyl-phosphatidylserine decarboxylase, EC 4.1.1.65
   CO2 + Dianteisopentadecanoylphosphatidylethanolamine -> 2 H+ + Dianteisopentadecanoylphosphatidylserine  (cytosol)

410. isohexadecanoyl-phosphatidylserine decarboxylase, EC 4.1.1.65
   CO2 + Diisohexadecanoylphosphatidylethanolamine -> 2 H+ + Diisohexadecanoylphosphatidylserine  (cytosol)

411. isoheptadecanoyl-Diacylglycerol kinase, EC 2.7.1.107
   ATP + 1,2-Diisoheptadecanoyl-sn-glycerol -> ADP + 1,2-diisoheptadecanoyl-sn-glycerol 3-phosphate  (cytosol)

412. anteisoheptadecanoyl-Diacylglycerol kinase, EC 2.7.1.107
   ATP + 1,2-Dianteisoheptadecanoyl-sn-glycerol -> ADP + 1,2-dianteisoheptadecanoyl-sn-glycerol 3-phosphate  (cytosol)

413. isotetradecanoyl-Diacylglycerol kinase, EC 2.7.1.107
   ATP + 1,2-Diisotetradecanoyl-sn-glycerol -> ADP + 1,2-diisotetradecanoyl-sn-glycerol 3-phosphate  (cytosol)

414. isopentadecanoyl-Diacylglycerol kinase, EC 2.7.1.107
   ATP + 1,2-Diisopentadecanoyl-sn-glycerol -> ADP + 1,2-diisopentadecanoyl-sn-glycerol 3-phosphate  (cytosol)

415. anteisopentadecanoyl-Diacylglycerol kinase, EC 2.7.1.107
   ATP + 1,2-Dianteisopentadecanoyl-sn-glycerol -> ADP + 1,2-dianteisopentadecanoyl-sn-glycerol 3-phosphate  (cytosol)

416. isohexadecanoyl-Diacylglycerol kinase, EC 2.7.1.107
   ATP + 1,2-Diisohexadecanoyl-sn-glycerol -> ADP + 1,2-diisohexadecanoyl-sn-glycerol 3-phosphate  (cytosol)

417. palmitoyl-lipoteichoic acid synthesis (n=24), linked, unsubstituted, EC 2.7.8.12
   24 CDPglycerol + Diglucosyl-1,2 dipalmitoylglycerol -> 24 CMP + Palmitoyllipoteichoic acid (n=24), linked, unsubstituted  (cytosol)

418. palmitoyl-lipoteichoic acid synthesis (n=24), linked, glucose substituted, EC 2.4.1.52
   24 UDP-glucose + Palmitoyllipoteichoic acid (n=24), linked, unsubstituted -> 24 UDP + Palmitoyllipoteichoic acid (n=24), linked, glucose substituted  (cytosol)

419. myristoyl-lipoteichoic acid synthesis (n=24), linked, unsubstituted, EC 2.7.8.12
   24 CDPglycerol + Diglucosyl-1,2 dimyristoylglycerol -> 24 CMP + Myristoyllipoteichoic acid (n=24), linked, unsubstituted  (cytosol)

420. myristoyl-lipoteichoic acid synthesis (n=24), linked, glucose substituted, EC 2.4.1.52
   24 UDP-glucose + Myristoyllipoteichoic acid (n=24), linked, unsubstituted -> 24 UDP + Myristoyllipoteichoic acid (n=24), linked, glucose substituted  (cytosol)

421. stearoyl-lipoteichoic acid synthesis (n=24), linked, unsubstituted, EC 2.7.8.12
   24 CDPglycerol + Diglucosyl-1,2 distearoylglycerol -> 24 CMP + Stearoyllipoteichoic acid (n=24), linked, unsubstituted  (cytosol)

422. stearoyl-lipoteichoic acid synthesis (n=24), linked, glucose substituted, EC 2.4.1.52
   24 UDP-glucose + Stearoyllipoteichoic acid (n=24), linked, unsubstituted -> 24 UDP + Stearoyllipoteichoic acid (n=24), linked, glucose substituted  (cytosol)

423. isoheptadecanoyl-lipoteichoic acid synthesis (n=24), linked, unsubstituted, EC 2.7.8.12
   24 CDPglycerol + Diglucosyl-1,2 diisoheptadecanoylglycerol -> 24 CMP + Isoheptadecanoyllipoteichoic acid (n=24), linked, unsubstituted  (cytosol)

424. isoheptadecanoyl-lipoteichoic acid synthesis (n=24), linked, glucose substituted, EC 2.4.1.52
   24 UDP-glucose + Isoheptadecanoyllipoteichoic acid (n=24), linked, unsubstituted -> 24 UDP + Isoheptadecanoyllipoteichoic acid (n=24), linked, glucose substituted  (cytosol)

425. anteisoheptadecanoyl-lipoteichoic acid synthesis (n=24), linked, unsubstituted, EC 2.7.8.12
   24 CDPglycerol + Diglucosyl-1,2 dianteisoheptadecanoylglycerol -> 24 CMP + Anteisoheptadecanoyllipoteichoic acid (n=24), linked, unsubstituted  (cytosol)

426. anteisoheptadecanoyl-lipoteichoic acid synthesis (n=24), linked, glucose substituted, EC 2.4.1.52
   24 UDP-glucose + Anteisoheptadecanoyllipoteichoic acid (n=24), linked, unsubstituted -> 24 UDP + Anteisoheptadecanoyllipoteichoic acid (n=24), linked, glucose substituted  (cytosol)

427. isotetradecanoyl-lipoteichoic acid synthesis (n=24), linked, unsubstituted, EC 2.7.8.12
   24 CDPglycerol + Diglucosyl-1,2 diisotetradecanoylglycerol -> 24 CMP + Isotetradecanoyllipoteichoic acid (n=24), linked, unsubstituted  (cytosol)

428. isotetradecanoyl-lipoteichoic acid synthesis (n=24), linked, glucose substituted, EC 2.4.1.52
   24 UDP-glucose + Isotetradecanoyllipoteichoic acid (n=24), linked, unsubstituted -> 24 UDP + Isotetradecanoyllipoteichoic acid (n=24), linked, glucose substituted  (cytosol)

429. isopentadecanoyl-lipoteichoic acid synthesis (n=24), linked, unsubstituted, EC 2.7.8.12
   24 CDPglycerol + Diglucosyl-1,2 diisopentadecanoylglycerol -> 24 CMP + Isopentadecanoyllipoteichoic acid (n=24), linked, unsubstituted  (cytosol)

430. isopentadecanoyl-lipoteichoic acid synthesis (n=24), linked, glucose substituted, EC 2.4.1.52
   24 UDP-glucose + Isopentadecanoyllipoteichoic acid (n=24), linked, unsubstituted -> 24 UDP + Isopentadecanoyllipoteichoic acid (n=24), linked, glucose substituted  (cytosol)

431. anteisopentadecanoyl-lipoteichoic acid synthesis (n=24), linked, unsubstituted, EC 2.7.8.12
   24 CDPglycerol + Diglucosyl-1,2 dianteisopentadecanoylglycerol -> 24 CMP + Anteisopentadecanoyllipoteichoic acid (n=24), linked, unsubstituted  (cytosol)

432. anteisopentadecanoyl-lipoteichoic acid synthesis (n=24), linked, glucose substituted, EC 2.4.1.52
   24 UDP-glucose + Anteisopentadecanoyllipoteichoic acid (n=24), linked, unsubstituted -> 24 UDP + Anteisopentadecanoyllipoteichoic acid (n=24), linked, glucose substituted  (cytosol)

433. isohexadecanoyl-lipoteichoic acid synthesis (n=24), linked, unsubstituted, EC 2.7.8.12
   24 CDPglycerol + Diglucosyl-1,2 diisohexadecanoylglycerol -> 24 CMP + Isohexadecanoyllipoteichoic acid (n=24), linked, unsubstituted  (cytosol)

434. isohexadecanoyl-lipoteichoic acid synthesis (n=24), linked, glucose substituted, EC 2.4.1.52
   24 UDP-glucose + Isohexadecanoyllipoteichoic acid (n=24), linked, unsubstituted -> 24 UDP + Isohexadecanoyllipoteichoic acid (n=24), linked, glucose substituted  (cytosol)

435. fatty-acid--CoA ligase (Iso-C14:0), EC 6.2.1.3
   ATP + CoA + H+ + fa1 -> PPi + AMP + Iso-C14:0 CoA  (cytosol)

436. fatty-acid--CoA ligase (anteiso-C15:0), EC 6.2.1.3
   ATP + CoA + H+ + fa4 -> PPi + AMP + Anteiso-C15:0 CoA  (cytosol)

437. fatty-acid--CoA ligase (Iso-C15:0), EC 6.2.1.3
   ATP + CoA + H+ + fa3 -> PPi + AMP + Iso-C15:0 CoA  (cytosol)

438. fatty-acid--CoA ligase (Iso-C16:0), EC 6.2.1.3
   ATP + CoA + H+ + fa6 -> PPi + AMP + Iso-C16:0 CoA  (cytosol)

439. fatty-acid--CoA ligase (anteiso-C17:0), EC 6.2.1.3
   ATP + CoA + H+ + fa12 -> PPi + AMP + Anteiso-C17:0 CoA  (cytosol)

440. fatty-acid--CoA ligase (Iso-C17:0), EC 6.2.1.3
   ATP + CoA + H+ + fa11 -> PPi + AMP + Iso-C17:0 CoA  (cytosol)

441. S-Adenosyl-L-methionine:tRNA (guanine-N1-)-methyltransferase, EC 2.1.1.31
   S-Adenosyl-L-methionine + tRNA guanine -> S-Adenosyl-homocysteine + H+ + tRNA containing N1-methylguanine  (cytosol)

442. S-Adenosyl-L-methionine:tRNA (guanine-N7-)-methyltransferase, EC 2.1.1.33
   S-Adenosyl-L-methionine + tRNA guanine -> S-Adenosyl-homocysteine + tRNA containing N7-methylguanine  (cytosol)

443. S-Adenosyl-L-methionine:tRNA (guanosine-2'-O-)-methyltransferase, EC 2.1.1.34
   S-Adenosyl-L-methionine + tRNA guanine -> S-Adenosyl-homocysteine + H+ + tRNA containing 2'-O-methylguanosine  (cytosol)

444. rxn11599, EC 3.5.2.6
   H2O + Penicillin G -> H+ + Benzylpenicilloic acid  (cytosol)

445. 4-(phosphonooxy)threonine:NAD oxidoreductase, EC 1.1.1.262
   NAD + 4-(Phosphonooxy)-threonine <-> NADH + CO2 + 3-Amino-2-oxopropyl phosphate  (cytosol)

446. Plasmenylcholine 2-acylhydrolase, EC 3.1.1.4
   H2O + Plasmenylcholine -> Carboxylic acid + H+ + 1-Alkenylglycerophosphocholine  (cytosol)

447. ferrochelatase
   Fe2+ + Protoporphyrin <-> Heme + 2 H+  (cytosol)

448. muconate cycloisomerase, EC 5.5.1.1
   H+ + cis,cis-Muconate <-> mucolactone  (cytosol)

449. adenine phosphoribosyltransferase, EC 2.4.2.7
   PPi + AICAR <-> PRPP + C04051  (cytosol)

450. 3-Hydroxybutyryl-CoA-hydratase
   H2O + Crotonyl-CoA <-> 3-Hydroxybutyryl-CoA  (cytosol)

451. 3-Hydroxybutyryl-CoA-reductase
   NAD + 3-Hydroxybutyryl-CoA <-> NADH + H+ + Acetoacetyl-CoA  (cytosol)

452. ferredoxin-NADP reductase, EC 1.18.1.2
   NADP + H+ + ferrodoxin (reduced form 4:2) <-> NADPH + ferrodoxin (oxidized form 4:2)  (cytosol)

453. NADH dehydrogenase (methylmenaquinone7 & no proton), EC 1.6.99.3
   NADH + H+ + methylmenaquinone 7 -> NAD + methymenaquinol 7  (cytosol)

454. proline oxidase, EC 1.5.1.2
   L-Proline + Ubiquinone-8 -> H+ + 1-Pyrroline-5-carboxylate + Ubiquinol-8  (cytosol)

455. Spermidine dehydrogenase
   4-Aminobutanal + 1,3-Propanediamine + FADH2 -> H2O + FAD + Spermidine  (cytosol)

456. Peptidoglycan subunit synthesis
   2 Undecaprenyl-diphospho-N-acetylmuramoyl--N-acetylglucosamine-L-ala-D-glu-meso-2-6-diaminopimeloyl-D-ala-D-ala -> 2 H+ + 2 Bactoprenyl diphosphate + two linked disacharide pentapeptide murein units (uncrosslinked, middle of chain)  (cytosol)

457. [enzyme]-S-sulfanylcysteine:tRNA-uridine sulfurtransferase(ATP-hydrolysing), EC 2.8.1.4
   ATP + tRNA uridine + C15812 <-> PPi + AMP + C15811 + tRNA containing s2U  (cytosol)

458. flavodoxin reductase (NADPH), EC 1.18.1.2
   NADPH + H+ + flavodoxin (oxidized) <-> NADP + flavodoxin (reduced)  (cytosol)

459. ribonucleoside-triphosphate reductase (ATP) (flavodoxin)
   ATP + flavodoxin (reduced) <-> H2O + dATP + flavodoxin (oxidized)  (cytosol)

460. ribonucleoside-triphosphate reductase (CTP) (flavodoxin)
   CTP + flavodoxin (reduced) <-> H2O + dCTP + flavodoxin (oxidized)  (cytosol)